Pathway: Tuberculosis - Mycobacterium novum
KEGG pathway mnm05152
Organism: Mycobacterium novum (Prokaryotes > Bacteria > Actinomycetota > Mycobacterium)
Projected from a reference pathway through KEGG orthologs, so not all of it need apply to this organism.
Only part of this genome's gene assignments is listed here.
Class: Human Diseases > Infectious disease: bacterial

## Genes
pstS (MNVM_25410): phosphate transport system substrate-binding protein [K02040]
pstS2_1 (MNVM_25460): phosphate transport system substrate-binding protein [K02040]
MNVM_25500: phosphate transport system substrate-binding protein [K02040]
pstS2_2 (MNVM_30450): phosphate transport system substrate-binding protein [K02040]
dnaK (MNVM_14820): molecular chaperone DnaK [K04043]
groL (MNVM_13890): 60 kDa chaperonin [K04077; EC 5.6.1.7]
groL2 (MNVM_28340): 60 kDa chaperonin 2 [K04077; EC 5.6.1.7]
pknG (MNVM_14400): serine/threonine-protein kinase PknG [K14949; EC 2.7.11.1]
esxP_1 (MNVM_08380): ESAT-6 family protein [K14956]
esxN_1 (MNVM_08390): ESAT-6 family protein [K14956]
esxH_1 (MNVM_15250): ESAT-6 family protein [K14956]
esxG_1 (MNVM_15260): ESAT-6 family protein [K14956]
esxH_2 (MNVM_15330): ESAT-6 family protein [K14956]
esxG_2 (MNVM_15340): ESAT-6 family protein [K14956]
MNVM_17720: ESAT-6 family protein [K14956]
esxC (MNVM_17730): ESAT-6 family protein [K14956]
esxU (MNVM_28030): ESAT-6 family protein [K14956]
MNVM_28040: ESAT-6 family protein [K14956]
esxP_2 (MNVM_36920): ESAT-6 family protein [K14956]
esxN_2 (MNVM_36930): ESAT-6 family protein [K14956]
esxN_3 (MNVM_41500): ESAT-6 family protein [K14956]
esxP_3 (MNVM_41510): ESAT-6 family protein [K14956]
esxN_4 (MNVM_41580): ESAT-6 family protein [K14956]
esxP_4 (MNVM_41590): ESAT-6 family protein [K14956]
